One subsystem of Gut microbiome atlas model msp_1929, a genome-scale metabolic model of unclassified ML615J-28 Tenericutes (metagenomic species pangenome msp_1929): 6 reactions.
The model file names no subsystems; reactions are grouped by the subsystem or pathway that their identifiers have in BiGG, VMH, KEGG or MetaCyc, so a group may be only a fragment of its pathway.

reaction | equation | compartment | EC | gene rule | PMID
GTP:alpha-D-mannose-1-phosphate guanylyltransferase | GTP + D-Mannose1-phosphate <=> PPi + GDP-mannose | cytosol | 2.7.7.13 | - | -
ATP:D-fructose-1-phosphate 6-phosphotransferase | ATP + D-fructose-1-phosphate => ADP + D-fructose-1,6-bisphosphate | cytosol | 2.7.1.56 | - | -
D-Fructose 1-phosphate D-glyceraldehyde-3-phosphate-lyase | D-fructose-1-phosphate => Glycerone-phosphate + D-Glyceraldehyde | cytosol | 4.1.2.13 | - | -
ATP:L-rhamnulose 1-phosphotransferase | ATP + L-Rhamnulose <=> ADP + L-Rhamnulose 1-phosphate | cytosol | 2.7.1.5 | - | -
Protein-N(pai)-phosphohistidine:sugar N(pai)-phosphotransferase | H+ + D-Mannose + Protein N-pros-phosphohistidine => D-mannose-6-phosphate + Protein histidine | cytosol | 2.7.1.69 | - | -
Protein-N(pai)-phosphohistidine:sugar N(pai)-phosphotransferase | H+ + Sorbitol + Protein N-pros-phosphohistidine => Sorbitol 6-phosphate + Protein histidine | cytosol | 2.7.1.69 | - | -

Subsystem: Fructose and mannose metabolism